Organism: Candidatus Methylopumilus turicensis. Proteins placed by automatic annotation (unreviewed entries).

Sub-pathway: phenylpyruvate from prephenate
Step 1 of 1: prephenate dehydratase (EC 4.2.1.51); chorismate mutase (EC 5.4.99.5). Genes: pheA (BN1209_0752, A0A0B7IU24)
  prephenate + H(+) = 3-phenylpyruvate + CO2 + H2O [RHEA:21648]
  chorismate = prephenate [RHEA:13897]

Pathway: L-phenylalanine biosynthesis (amino-acid biosynthesis) in Candidatus Methylopumilus turicensis.
